MapMan bin: Protein modification > phosphorylation > protein aspartate phosphatase superfamily > FCP phosphatase families > subcluster H/CPL1-2 phosphatase
Species: Oryza alta
Database: MapMan bin assignment (PLAZA 5.0)
Identifier: 18.4.26.1.5
Parent bin: Protein modification > phosphorylation > protein aspartate phosphatase superfamily > FCP phosphatase families

Genes assigned to this bin (6):
GWHGAZTO006055, GWHGAZTO071377, GWHGAZTO080251, GWHGAZTO019710, GWHGAZTO058358, GWHGAZTO030597
